Organism: Magnetospirillum magneticum AMB-1, genome GCF_000009985.1 (Alphaproteobacteria); 8 of 13 orthologous groups of one pathway present.

- PanB, Ketopantoate hydroxymethyltransferase (COG0413; EC 2.1.2.11): AMB_RS22110 (WP_011386717.1, 274 aa)
- PanE, Ketopantoate reductase (COG1893; EC 1.1.1.169): AMB_RS10015 (WP_011384389.1, 306 aa)
- PanD, Aspartate 1-decarboxylase (COG0853; EC 4.1.1.11): AMB_RS20350 (WP_011386375.1, 180 aa)
- GadA, Aspartate 1-decarboxylase (COG0076; EC 4.1.1.11): AMB_RS14360 (WP_043746692.1, 471 aa)
- PanC, Pantothenate synthetase (pantoate--beta-alanine ligase, AMP-forming) (COG0414; EC 6.3.2.1): AMB_RS22115 (WP_011386718.1, 284 aa)
- CoaBC, Phosphopantothenoylcysteine synthetase (COG0452; EC 4.1.1.36;EC 6.3.2.5): AMB_RS01020 (WP_011382649.1, 401 aa)
- CoaD, Phosphopantetheine adenylyltransferase (COG0669; EC 2.7.7.3): AMB_RS12025 (WP_011384778.1, 168 aa)
- CoaE, Dephospho-CoA kinase (COG0237; EC 2.7.1.24): AMB_RS23005 (WP_011386890.1, 212 aa)
Not found in this genome: aPPS (COG1701), CoaA (COG1072), PanK (COG5146), PoK (COG1829), CAB4 (COG1019)

Pathway or system: Pantothenate/CoA biosynthesis.
